One subsystem of EMBL GEMs Corynebacterium timonense 5401744, a genome-scale metabolic model of Corynebacterium timonense 5401744: 28 reactions and 19 genes.
The model file names no subsystems; reactions are grouped by the subsystem or pathway that their identifiers have in BiGG, VMH, KEGG or MetaCyc, so a group may be only a fragment of its pathway.

- 4-Aminobutanoate [extracellular space] + H+ [extracellular space] <=> 4-Aminobutanoate [cytosol] + H+ [cytosol]. 4 aminobutyrate reversible transport in via proton symport, encoded by WP_019194070.1.
- Acetoacetate [extracellular space] + H+ [extracellular space] <=> Acetoacetate [cytosol] + H+ [cytosol]. Acetoacetate transport via proton symport, no gene assigned.
- Acetaldehyde [extracellular space] <=> Acetaldehyde [cytosol]. Acetaldehyde reversible transport, spontaneous (no gene).
- Phosphoenolpyruvate [cytosol] + N-Acetyl-D-mannosamine [extracellular space] => N-Acetyl-D-mannosamine 6-phosphate [cytosol] + Pyruvate [cytosol]. N-acetyl-D-mannosamine transport via PTS, no gene assigned.
- L-Alanine [extracellular space] + H+ [extracellular space] <=> L-Alanine [cytosol] + H+ [cytosol]. L alanine reversible transport via proton symport, encoded by WP_019193024.1 or WP_019194834.1.
- Butyrate (n-C4:0) [extracellular space] + H+ [extracellular space] <=> Butyrate (n-C4:0) [cytosol] + H+ [cytosol]. Butyrate transport via proton symport, reversible, no gene assigned.
- Choline [extracellular space] + H+ [extracellular space] <=> Choline [cytosol] + H+ [cytosol]. Choline transport via proton symport, encoded by WP_040421433.1.
- Succinate [cytosol] + Citrate [extracellular space] => Citrate [cytosol] + Succinate [extracellular space]. Citrate transport via succinate antiport, encoded by WP_081582912.1.
- CO2 [extracellular space] <=> CO2 [cytosol]. CO2 transporter via diffusion, spontaneous (no gene).
- Ethanolamine [extracellular space] <=> Ethanolamine [cytosol]. Ethanolamine transport via diffusion  extracellular, no gene assigned.
- Fumarate [extracellular space] + 3 H+ [extracellular space] => Fumarate [cytosol] + 3 H+ [cytosol]. Fumarate transport via proton symport (3 H), encoded by WP_019193517.1.
- D-Glucose [extracellular space] + H+ [extracellular space] => D-Glucose [cytosol] + H+ [cytosol]. D-glucose transport in via proton symport, encoded by WP_019193502.1.
- D-Glyceraldehyde [extracellular space] <=> D-Glyceraldehyde [cytosol]. Glyceraldehyde facilitated diffusion, no gene assigned.
- Glycolate [extracellular space] + H+ [extracellular space] <=> Glycolate [cytosol] + H+ [cytosol]. Glycolate transport via proton symport, reversible, no gene assigned.
- Guanine [extracellular space] + H+ [extracellular space] => Guanine [cytosol] + H+ [cytosol]. Guanine reversible transport via proton symport, encoded by WP_040421309.1.
- H2O [extracellular space] <=> H2O [cytosol]. H2O transport via diffusion, spontaneous (no gene).
- Hydrogen sulfide [extracellular space] <=> Hydrogen sulfide [cytosol]. H2St, spontaneous (no gene).
- H+ [extracellular space] + Hypoxanthine [extracellular space] => H+ [cytosol] + Hypoxanthine [cytosol]. Hypoxanthine reversible transport via proton symport, encoded by WP_040421309.1.
- H+ [extracellular space] + Potassium [extracellular space] => H+ [cytosol] + Potassium [cytosol]. Potassium reversible transport  via proton symport, encoded by WP_019193536.1 or WP_019195158.1 or WP_051011497.1.
- Sodium [cytosol] + H+ [extracellular space] => H+ [cytosol] + Sodium [extracellular space]. Sodium proton antiporter  HNA is 11, encoded by WP_019195173.1 or WP_019195174.1 or WP_019195175.1.
- Ammonium [extracellular space] <=> Ammonium [cytosol]. Ammonia reversible transport, encoded by WP_081582807.1 (can also be spontaneous).
- O2 [extracellular space] <=> O2 [cytosol]. O2 transport  diffusion, spontaneous (no gene).
- H+ [extracellular space] + Phosphate [extracellular space] <=> H+ [cytosol] + Phosphate [cytosol]. Phosphate reversible transport via symport, encoded by WP_019193895.1.
- H+ [extracellular space] + (R)-Pantothenate [extracellular space] <=> H+ [cytosol] + (R)-Pantothenate [cytosol]. Pantothenate reversible transport via proton symport, encoded by WP_019194269.1.
- H+ [extracellular space] + L-Proline [extracellular space] <=> H+ [cytosol] + L-Proline [cytosol]. L proline reversible transport via proton symport, encoded by WP_019194033.1.
- Sodium [extracellular space] + L-Proline [extracellular space] => Sodium [cytosol] + L-Proline [cytosol]. Na+/Proline-L symporter, encoded by WP_019194033.1.
- Spermidine [cytosol] + H+ [extracellular space] => H+ [cytosol] + Spermidine [extracellular space]. Spermidine transport out via proton antiport, encoded by WP_019194046.1.
- H+ [extracellular space] + Xanthosine [extracellular space] <=> H+ [cytosol] + Xanthosine [cytosol]. Xanthosine transport in via proton symport, no gene assigned.

Genes: WP_019194070.1, WP_019193024.1, WP_019194834.1, WP_040421433.1, WP_081582912.1, WP_019193517.1, WP_019193502.1, WP_040421309.1, WP_019193536.1, WP_019195158.1, WP_051011497.1, WP_019195173.1, WP_019195174.1, WP_019195175.1, WP_081582807.1, WP_019193895.1, WP_019194269.1, WP_019194033.1, WP_019194046.1

Subsystem: Transport, extracellular